A KEGG organism pathway
Organism: Streptomyces phaeolivaceus (Prokaryotes > Bacteria > Actinomycetota > Streptomyces)
Projected from a reference pathway through KEGG orthologs, so not all of it need apply to this organism.

## Genes
  F9278_17945: arylamine N-acetyltransferase [K15466]
  F9278_17895: bifunctional 3-(3-hydroxy-phenyl)propionate/3-hydroxycinnamic acid hydroxylase [K16022]
  F9278_42180: bifunctional 3-(3-hydroxy-phenyl)propionate/3-hydroxycinnamic acid hydroxylase [K16022]

The pathway described above: Type I polyketide structures - Streptomyces phaeolivaceus
KEGG pathway sphv01052
Class: Metabolism > Metabolism of terpenoids and polyketides
